A KEGG organism pathway
Organism: Buttiauxella sp. 3AFRM03 (Prokaryotes > Bacteria > Enterobacteria > Buttiauxella)
Projected from a reference pathway through KEGG orthologs, so not all of it need apply to this organism.

[Reaction sequence 1]
1. D-Glucose 1-phosphate => dTDP-glucose. dTTP + D-Glucose 1-phosphate <=> Diphosphate + dTDP-glucose (R02328, EC 2.7.7.24). Catalysed by glucose-1-phosphate thymidylyltransferase: rfbA (D8682_24015).
2. dTDP-glucose => dTDP-4-oxo-6-deoxy-D-glucose. dTDP-glucose <=> dTDP-4-oxo-6-deoxy-D-glucose + H2O (R06513, EC 4.2.1.46). Catalysed by dTDP-glucose 4,6-dehydratase: rfbB (D8682_24005).
3. dTDP-4-oxo-6-deoxy-D-glucose <=> dTDP-4-dehydro-beta-L-rhamnose (R06514, EC 5.1.3.13). Catalysed by dTDP-4-dehydrorhamnose 3,5-epimerase: rfbC (D8682_24020).
4. dTDP-4-dehydro-beta-L-rhamnose => dTDP-L-rhamnose. dTDP-L-rhamnose + NADP+ <=> dTDP-4-dehydro-beta-L-rhamnose + NADPH + H+ (R02777, EC 1.1.1.133). Catalysed by dTDP-4-dehydrorhamnose reductase: D8682_24010.

[Further reactions]
* D-Glucose 1-phosphate <=> D-Glucose 6-phosphate (R08639, EC 5.4.2.2). Catalysed by phosphoglucomutase: D8682_08985.
* 1D-myo-Inositol 3-phosphate => myo-Inositol. 1D-myo-Inositol 3-phosphate + H2O <=> myo-Inositol + Orthophosphate (R01187, EC 3.1.3.25). Catalysed by myo-inositol-1(or 4)-monophosphatase: D8682_21460.
* myo-Inositol => 2,4,6/3,5-Pentahydroxycyclohexanone. myo-Inositol + NAD+ <=> 2,4,6/3,5-Pentahydroxycyclohexanone + NADH + H+ (R01183, EC 1.1.1.18). Catalysed by myo-inositol 2-dehydrogenase / D-chiro-inositol 1-dehydrogenase: iolG (D8682_09175).
* D-Glucose => D-Glucose 6-phosphate. ATP + D-Glucose <=> ADP + D-Glucose 6-phosphate (R00299, EC 2.7.1.2). Catalysed by glucokinase: D8682_22055.

[Compounds on the reference map, across all species]
D-Glucose; D-Glucose 6-phosphate; D-Glucose 1-phosphate; myo-Inositol; Streptomycin; dTDP-4-dehydro-beta-L-rhamnose; 2,4,6/3,5-Pentahydroxycyclohexanone; dTDP-glucose; Streptidine 6-phosphate; Streptomycin 6-phosphate; 1-Amino-1-deoxy-scyllo-inositol; Dihydrostreptomycin 6-phosphate; 1-Amino-1-deoxy-scyllo-inositol 4-phosphate; 1-Guanidino-1-deoxy-scyllo-inositol 4-phosphate; 1D-1-Guanidino-3-amino-1,3-dideoxy-scyllo-inositol; dTDP-L-rhamnose; dTDP-L-dihydrostreptose; 1D-myo-Inositol 3-phosphate; 1-Guanidino-1-deoxy-scyllo-inositol; 1D-1-Guanidino-1-deoxy-3-dehydro-scyllo-inositol; O-(1->4)-alpha-L-Dihydrostreptosyl-streptidine 6-phosphate; NDP-N-methyl-L-glucosamine; N1-Amidinostreptamine 6-phosphate; dTDP-4-oxo-6-deoxy-D-glucose

This pathway is Streptomycin biosynthesis - Buttiauxella sp. 3AFRM03.
KEGG pathway buf00521
Class: Metabolism > Biosynthesis of other secondary metabolites

Streptomycin is an aminocyclitol-aminoglycoside antibiotic produced by Streptomyces griseus. Streptomycin consists of aminocyclitol (streptidine), 6-deoxyhexose (streptose), and N-methyl-L-glucosamine moieties, which are formed by independent biosynthetic pathways. All of the moieties are derived from D-glucose. The streptidine moiety is synthesized via myo-inositol, which is then oxidized at C-1 and transaminated to give scyllo-inosamine. After phosphorylation, the compound is transamidinated by arginine. The same procedure is repeated at the C-3 position. The streptose moiety is made from D-glucose via a dTDP-glucose pathway. The exact biosynthetic route for the N-methyl-L-glucosamine moiety is unknown, though the biosynthetic gene cluster have been proposed.

[Modules complete in this genome]
* dTDP-L-Rha biosynthesis, Glc-1P => dTDP-L-Rha (M00793)

[Related pathways]
* Polyketide sugar unit biosynthesis
